# Cell cycle > cytokinesis > phragmoplast microtubule organization

Organism: Ostreococcus lucimarinus
Source: MapMan bin assignment (Mercator4 X4, Ensembl Plants 39)

Cell cycle > cytokinesis > phragmoplast microtubule organization > EB1 microtubule plus-end-tracking protein (2):
- OSTLU_30811 (predicted protein)
- OSTLU_43364 (hypothetical protein)

Cell cycle > cytokinesis > phragmoplast microtubule organization > RUK kinase-like protein (2):
OSTLU_27494 OSTLU_27420

Identifier: 13.4.3
Parent bin: Cell cycle > cytokinesis
Child terms with annotated genes: Cell cycle > cytokinesis > phragmoplast microtubule organization > EB1 microtubule plus-end-tracking protein (2); Cell cycle > cytokinesis > phragmoplast microtubule organization > RUK kinase-like protein (2)
